Organism: Quercus lobata
Source: MapMan bin assignment (PLAZA 5.0)

Subgroup 1 (7):
QL09p001076, LOC115977826, QL06p033894, LOC115969501, BZS1, LOC115963809, LOC115957776

Subgroup 2 (15):
BBX27 LOC115990501 BBX16 COL5 QL02p054488 QL01p040049 QL04p067001 LOC115976538 QL02p070168 LOC115982113 LOC115971668 COL3 CIA2 COL2 LOC115955129

GATA trancription families (22):
LOC115994972, LOC115968483, LOC115971799, LOC115970795, GATA19, GATA11, QL04p035839, LOC115969307, LOC115955947, GATA1, LOC115960178, LOC115964777, LOC115968281, ZML2, QL06p034159, LOC115954800, ZIM, LOC115971725, LOC115991970, GATA26, QL03p018017, LOC115953211

Subgroup 4 (6):
- LOC115972324 (protein YABBY 4-like)
- QL03p059337
- AFO (Plant-specific transcription factor YABBY family protein)
- YAB5 (plant-specific transcription factor YABBY family protein)
- CRC (Plant-specific transcription factor YABBY family protein)
- QL01p019166

Subgroup 5 (27):
- LOC115993041 (dof zinc finger protein DOF3.2-like)
- LOC115954983 (dof zinc finger protein DOF2.5-like)
- LOC115954111 (dof zinc finger protein DOF3.5-like)
- LOC115953502 (dof zinc finger protein DOF2.4-like)
- OBP4 (OBF binding protein 4)
- QL01p032408
- QL04p050250
- LOC115978732 (cyclic dof factor 3-like)
- LOC115988764 (dof zinc finger protein DOF3.1-like)
- QL07p017106
- LOC115988960 (dof zinc finger protein DOF1.4-like)
- LOC115975213 (Dof-type zinc finger DNA-binding family protein)
- OBP1 (OBF binding protein 1)
- QL05p041553
- LOC115976881 (cyclic dof factor 2-like)
- QL01p036638
- LOC115977792 (Dof-type zinc finger DNA-binding family protein)
- LOC115977864 (Dof-type zinc finger DNA-binding family protein)
- QL09p007759
- HCA2 (Dof-type zinc finger DNA-binding family protein)
- LOC115992450 (dof zinc finger protein DOF1.5-like)
- LOC115988940 (dof zinc finger protein DOF3.1-like)
- LOC115953381 (dof zinc finger protein DOF2.4-like)
- LOC115993805 (dof zinc finger protein DOF5.3-like)
- LOC115954748 (dof zinc finger protein DOF3.6-like)
- QL06p036418
- LOC115963999 (cyclic dof factor 3)

MapMan bin: RNA biosynthesis > transcriptional regulation > C2C2 transcription factor superfamily
Identifier: 15.5.1
Parent bin: RNA biosynthesis > transcriptional regulation
Child terms with annotated genes: RNA biosynthesis > transcriptional regulation > C2C2 transcription factor superfamily > transcription factor (BBX-DBB) (7); RNA biosynthesis > transcriptional regulation > C2C2 transcription factor superfamily > transcription factor (BBX-CO) (15); RNA biosynthesis > transcriptional regulation > C2C2 transcription factor superfamily > GATA trancription factor families (22); RNA biosynthesis > transcriptional regulation > C2C2 transcription factor superfamily > transcription factor (YABBY) (6); RNA biosynthesis > transcriptional regulation > C2C2 transcription factor superfamily > transcription factor (DOF) (27)
